AGORA2 uncultured Clostridium sp ERR1022467: genome-scale metabolic model of uncultured Clostridium sp ERR1022467 (version 2.01)
AGORA2 reconstructs the metabolism of human-associated microbes: drafts from KBase/ModelSEED refined with the DEMETER pipeline (Heinken et al. 2023, PMID 36658342).

The model has 1249 reactions, 1121 metabolites and 1706 genes. Metabolites by compartment: cytosol 984, extracellular space 137.

Subsystems (reactions, genes):
- Transport, extracellular: 148, 345
- Exchange/demand reaction: 147, 229
- Glycerophospholipid metabolism: 129, 48
- Fatty acid synthesis: 71, 19
- Cell wall biosynthesis: 71, 83
- Nucleotide interconversion: 64, 86
- Glycolysis/gluconeogenesis: 37, 79
- Vitamin B12 metabolism: 28, 42
- Folate metabolism: 25, 42
- Pyruvate metabolism: 22, 54
- Starch and sucrose metabolism: 21, 33
- Pyrimidine synthesis: 21, 26
- Methionine and cysteine metabolism: 19, 55
- NAD metabolism: 19, 33
- Pentose phosphate pathway: 19, 44
- Valine, leucine, and isoleucine metabolism: 18, 20
- Aminosugar metabolism: 18, 36
- Peptide metabolism: 18, 9
- Arginine and proline metabolism: 17, 38
- Pyrimidine catabolism: 17, 18
- Glycine, serine, alanine, and threonine metabolism: 16, 32
- Terpenoid backbone biosynthesis: 16, 18
- Pentose and glucuronate interconversions: 15, 24
- Histidine metabolism: 14, 16
- Phenylalanine metabolism: 13, 34
- Ubiquinone and other terpenoid-quinone biosynthesis: 12, 0
- Citric acid cycle: 12, 21
- Purine synthesis: 12, 22
- Lysine metabolism: 11, 20
- Purine catabolism: 11, 28
- Reactions with no subsystem: 11, 33
- Fructose and mannose metabolism: 11, 23
- Tryptophan metabolism: 10, 10
- Fatty acid oxidation: 10, 15
- Alanine and aspartate metabolism: 10, 35
- Vitamin B2 metabolism: 10, 22
- CoA synthesis: 9, 13
- Thiamine metabolism: 9, 10
- Galactose metabolism: 9, 37
- Glyoxylate and dicarboxylate metabolism: 9, 13
- Urea cycle: 8, 24
- Vitamin B6 metabolism: 7, 9
- Glutamate metabolism: 6, 22
- Propanoate metabolism: 4, 11
- Nucleotide salvage pathway: 4, 8
- Glutathione metabolism: 4, 11
- Heme synthesis: 4, 10
- Plant polysaccharide degradation: 4, 7
- Inositol phosphate metabolism: 4, 2
- Unassigned: 4, 10
- Beta-alanine metabolism: 3, 2
- Biotin metabolism: 3, 6
- Butanoate metabolism: 3, 3
- Cholesterol metabolism: 3, 5
- Nitrogen metabolism: 3, 5
- Tyrosine metabolism: 3, 17
- ROS detoxification: 3, 5
- Sulfur metabolism: 2, 7
- Nucleotide sugar metabolism: 2, 4
- Histone phosphorylation: 2, 9
- Others: 2, 2
- Aminobenzoate degradation: 1, 1
- Ascorbate and aldarate metabolism: 1, 1
- Benzoate degradation: 1, 5
- Tetrahydrobiopterin metabolism: 1, 2
- Miscellaneous: 1, 2
- Inorganic ion metabolism: 1, 1
- Squalene and cholesterol synthesis: 1, 3
- Oxidative phosphorylation: 1, 3
- Selenoamino acid metabolism: 1, 2
- Steroid metabolism: 1, 2
- Lipopolysaccharide biosynthesis: 1, 3
- CoA catabolism: 1, 2